Organism: Chromobacterium alticapitis. Proteins placed by automatic annotation (unreviewed entries).

Sub-pathway: L-leucine from 3-methyl-2-oxobutanoate
Step 1 of 4: 2-isopropylmalate synthase (EC 2.3.3.13). Genes: leuA (C2I19_00820, A0A2S5DLK5)
  3-methyl-2-oxobutanoate + acetyl-CoA + H2O = (2S)-2-isopropylmalate + CoA + H(+) [RHEA:21524]
Step 2 of 4: 3-isopropylmalate dehydratase (EC 4.2.1.33). Genes: leuD (C2I19_11445, A0A2S5DFB1), leuC (C2I19_11455, A0A2S5DFB5)
  (2R,3S)-3-isopropylmalate = (2S)-2-isopropylmalate [RHEA:32287]
Step 3 of 4: 3-isopropylmalate dehydrogenase (EC 1.1.1.85). Genes: leuB (C2I19_11425, A0A2S5DFI5)
  (2R,3S)-3-isopropylmalate + NAD(+) = 4-methyl-2-oxopentanoate + CO2 + NADH [RHEA:32271]
Step 4 of 4: branched-chain-amino-acid transaminase (EC 2.6.1.42). Genes: ilvE (C2I19_06080, A0A2S5DIY4)
  L-valine + 2-oxoglutarate = 3-methyl-2-oxobutanoate + L-glutamate [RHEA:24813]
  L-leucine + 2-oxoglutarate = 4-methyl-2-oxopentanoate + L-glutamate [RHEA:18321]
  L-isoleucine + 2-oxoglutarate = (S)-3-methyl-2-oxopentanoate + L-glutamate [RHEA:24801]

Pathway: L-leucine biosynthesis (amino-acid biosynthesis) in Chromobacterium alticapitis.
